A KEGG organism pathway
Organism: Caldimonas thermodepolymerans (Prokaryotes > Bacteria > Betaproteobacteria > Caldimonas)
Projected from a reference pathway through KEGG orthologs, so not all of it need apply to this organism.

Reaction sequence 1:
Step 1: L-Glutamate => L-Glutamyl 5-phosphate. ATP + L-Glutamate <=> ADP + L-Glutamyl 5-phosphate (R00239, EC 2.7.2.11). Catalysed by glutamate 5-kinase: IS481_03850.
Step 2: L-Glutamyl 5-phosphate => L-Glutamate 5-semialdehyde. L-Glutamate 5-semialdehyde + Orthophosphate + NADP+ <=> L-Glutamyl 5-phosphate + NADPH + H+ (R03313, EC 1.2.1.41). Catalysed by glutamate-5-semialdehyde dehydrogenase: IS481_02020.
Step 3: L-Glutamate 5-semialdehyde <=> (S)-1-Pyrroline-5-carboxylate. L-Glutamate 5-semialdehyde <=> (S)-1-Pyrroline-5-carboxylate + H2O (R03314). Non-enzymatic.
Step 4: (S)-1-Pyrroline-5-carboxylate <=> L-Proline. L-Proline + NADP+ <=> (S)-1-Pyrroline-5-carboxylate + NADPH + H+ (R01251, EC 1.5.1.2). Catalysed by pyrroline-5-carboxylate reductase: IS481_17225.

Reaction sequence 2:
Step 1: L-Proline => (S)-1-Pyrroline-5-carboxylate. L-Proline + Quinone <=> (S)-1-Pyrroline-5-carboxylate + Hydroquinone (R01253, EC 1.5.5.2). Catalysed by RHH-type transcriptional regulator, proline utilization regulon repressor / proline dehydrogenase / delta 1-pyrroline-5-carboxylate dehydrogenase: IS481_17220.
Step 2: (S)-1-Pyrroline-5-carboxylate <=> L-Glutamate 5-semialdehyde. L-Glutamate 5-semialdehyde <=> (S)-1-Pyrroline-5-carboxylate + H2O (R03314). Non-enzymatic.
Step 3: L-Glutamate 5-semialdehyde => L-Glutamate. L-Glutamate 5-semialdehyde + NADP+ + H2O <=> L-Glutamate + NADPH + H+ (R13148, EC 1.2.1.88). Catalysed by RHH-type transcriptional regulator, proline utilization regulon repressor / proline dehydrogenase / delta 1-pyrroline-5-carboxylate dehydrogenase: IS481_17220.

Reaction sequence 3:
Step 1: L-Ornithine <=> L-Glutamate 5-semialdehyde. L-Ornithine + 2-Oxoglutarate <=> L-Glutamate 5-semialdehyde + L-Glutamate (R00667, EC 2.6.1.13). Catalysed by ornithine--oxo-acid transaminase: rocD (IS481_14905).
Step 2: L-Glutamate 5-semialdehyde <=> (S)-1-Pyrroline-5-carboxylate. L-Glutamate 5-semialdehyde <=> (S)-1-Pyrroline-5-carboxylate + H2O (R03314). Non-enzymatic.
Step 3: (S)-1-Pyrroline-5-carboxylate <=> L-Proline. L-Proline + NAD+ <=> (S)-1-Pyrroline-5-carboxylate + NADH + H+ (R01248, EC 1.5.1.2). Catalysed by pyrroline-5-carboxylate reductase: IS481_17225. Alternatively: Reaction R01251 (IS481_17225), as in step 4 of reaction sequence 1.
Step 4: L-Proline => (S)-1-Pyrroline-5-carboxylate. Reaction R01253 (IS481_17220), as in step 1 of reaction sequence 2.

Reaction sequence 4 (genes listed for only part of it):
Step 1: L-Arginine => Agmatine. L-Arginine <=> Agmatine + CO2 (R00566, EC 4.1.1.19). Catalysed by arginine decarboxylase: IS481_08200.
Step 2: Agmatine => Putrescine. Reaction R01157. No gene is listed for this step.
Step 3: New starting compound: S-Adenosyl-L-methionine => S-Adenosylmethioninamine. Reaction R00178. No gene is listed for this step.
Step 4: S-Adenosylmethioninamine + Putrescine => Spermidine. S-Adenosylmethioninamine + Putrescine <=> 5'-Methylthioadenosine + Spermidine (R01920, EC 2.5.1.16). Catalysed by spermidine synthase: speE (IS481_01070), IS481_05920.

Further reactions:
* N4-Acetylaminobutanal => 4-Acetamidobutanoate. N4-Acetylaminobutanal + NAD+ + H2O <=> 4-Acetamidobutanoate + NADH + H+ (R05050, EC 1.2.1.3). Catalysed by aldehyde dehydrogenase (NAD+): IS481_04230.
* L-Arginine => L-Ornithine. L-Arginine + H2O <=> L-Ornithine + Urea (R00551, EC 3.5.3.1). Catalysed by arginase: rocF (IS481_05220).
* 4-Aminobutyraldehyde => 4-Aminobutanoate. 4-Aminobutyraldehyde + NADP+ + H2O <=> 4-Aminobutanoate + NADPH + H+ (R01986, EC 1.2.1.3). Catalysed by aldehyde dehydrogenase (NAD+): IS481_04230.
* 4-Aminobutyraldehyde => 4-Aminobutanoate. 4-Aminobutyraldehyde + NAD+ + H2O <=> 4-Aminobutanoate + NADH + H+ (R02549, EC 1.2.1.3). Catalysed by aldehyde dehydrogenase (NAD+): IS481_04230.
* Putrescine => N-Acetylputrescine. Acetyl-CoA + Putrescine <=> CoA + N-Acetylputrescine (R01154, EC 2.3.1.57). Catalysed by diamine N-acetyltransferase: IS481_11510.
* Creatinine => N-Methylhydantoin. Creatinine + H2O <=> N-Methylhydantoin + Ammonia (R02922, EC 3.5.4.21). Catalysed by cytosine/creatinine deaminase: IS481_05670.
* L-Glutamate 5-semialdehyde => L-Glutamate. L-Glutamate 5-semialdehyde + NAD+ + H2O <=> L-Glutamate + NADH + H+ (R00245, EC 1.2.1.88). Catalysed by RHH-type transcriptional regulator, proline utilization regulon repressor / proline dehydrogenase / delta 1-pyrroline-5-carboxylate dehydrogenase: IS481_17220.
* (S)-1-Pyrroline-5-carboxylate => L-Glutamate. (S)-1-Pyrroline-5-carboxylate + NAD+ + 2 H2O <=> L-Glutamate + NADH + H+ (R00707, EC 1.2.1.88). Catalysed by RHH-type transcriptional regulator, proline utilization regulon repressor / proline dehydrogenase / delta 1-pyrroline-5-carboxylate dehydrogenase: IS481_17220.
* L-Proline => Hydroxyproline. L-Proline + 2-Oxoglutarate + Oxygen <=> Hydroxyproline + Succinate + CO2 (R01252, EC 1.14.11.2). Catalysed by prolyl 4-hydroxylase: IS481_06640.
* L-1-Pyrroline-3-hydroxy-5-carboxylate => Hydroxyproline. Hydroxyproline + NAD+ <=> L-1-Pyrroline-3-hydroxy-5-carboxylate + NADH + H+ (R03291, EC 1.5.1.2). Catalysed by pyrroline-5-carboxylate reductase: IS481_17225.
* L-1-Pyrroline-3-hydroxy-5-carboxylate => Hydroxyproline. Hydroxyproline + NADP+ <=> L-1-Pyrroline-3-hydroxy-5-carboxylate + NADPH + H+ (R03293, EC 1.5.1.2). Catalysed by pyrroline-5-carboxylate reductase: IS481_17225.
* L-4-Hydroxyglutamate semialdehyde => L-erythro-4-Hydroxyglutamate. L-erythro-4-Hydroxyglutamate + NADH + H+ <=> L-4-Hydroxyglutamate semialdehyde + NAD+ + H2O (R05051, EC 1.2.1.88). Catalysed by RHH-type transcriptional regulator, proline utilization regulon repressor / proline dehydrogenase / delta 1-pyrroline-5-carboxylate dehydrogenase: IS481_17220.
* L-erythro-4-Hydroxyglutamate => (4R)-4-Hydroxy-2-oxoglutarate. D-Aspartate + (4R)-4-Hydroxy-2-oxoglutarate <=> Oxaloacetate + L-erythro-4-Hydroxyglutamate (R05053, EC 2.6.1.21). Catalysed by D-alanine transaminase: IS481_03275.
* L-1-Pyrroline-3-hydroxy-5-carboxylate => L-erythro-4-Hydroxyglutamate. L-1-Pyrroline-3-hydroxy-5-carboxylate + NAD+ + 2 H2O <=> L-erythro-4-Hydroxyglutamate + NADH + H+ (R04444, EC 1.2.1.88). Catalysed by RHH-type transcriptional regulator, proline utilization regulon repressor / proline dehydrogenase / delta 1-pyrroline-5-carboxylate dehydrogenase: IS481_17220.
* L-1-Pyrroline-3-hydroxy-5-carboxylate => L-erythro-4-Hydroxyglutamate. L-1-Pyrroline-3-hydroxy-5-carboxylate + NADP+ + 2 H2O <=> L-erythro-4-Hydroxyglutamate + NADPH + H+ (R04445, EC 1.2.1.88). Catalysed by RHH-type transcriptional regulator, proline utilization regulon repressor / proline dehydrogenase / delta 1-pyrroline-5-carboxylate dehydrogenase: IS481_17220.

The pathway described above: Arginine and proline metabolism - Caldimonas thermodepolymerans
KEGG pathway sthm00330
Class: Metabolism > Amino acid metabolism

Modules complete in this genome:
* Proline biosynthesis, glutamate => proline (M00015)
* Proline degradation, proline => glutamate (M00970)
